A KEGG organism pathway
Organism: Paracoccus contaminans (Prokaryotes > Bacteria > Alphaproteobacteria > Paracoccus)
Genes are placed on KEGG's reference pathway by orthology. The organism may not use every step.

Reaction sequence 1 (genes listed for only part of it)
Step 1: Pyruvate => (R)-2-Methylmalate. Reaction R07399. No gene is listed for this step.
Step 2: (R)-2-Methylmalate <=> 2-Methylmaleate. (R)-2-Methylmalate <=> 2-Methylmaleate + H2O (R03896, EC 4.2.1.35). Catalysed by 3-isopropylmalate/(R)-2-methylmalate dehydratase large subunit: B0A89_07260; 3-isopropylmalate/(R)-2-methylmalate dehydratase small subunit: B0A89_07265.
Step 3: 2-Methylmaleate <=> D-erythro-3-Methylmalate. 2-Methylmaleate + H2O <=> D-erythro-3-Methylmalate (R03898, EC 4.2.1.35). Catalysed by 3-isopropylmalate/(R)-2-methylmalate dehydratase large subunit: B0A89_07260; 3-isopropylmalate/(R)-2-methylmalate dehydratase small subunit: B0A89_07265.
Step 4: D-erythro-3-Methylmalate <=> 2-Oxobutanoate. 2-Oxobutanoate + CO2 + NADH + H+ <=> D-erythro-3-Methylmalate + NAD+ (R00994, EC 1.1.1.85). Catalysed by 3-isopropylmalate dehydrogenase: B0A89_07285.

Further reactions
- Pyruvate => (S)-2-Acetolactate. (S)-2-Acetolactate + CO2 <=> 2 Pyruvate (R00226, EC 2.2.1.6). Catalysed by acetolactate synthase I/II/III large subunit: B0A89_03050, B0A89_11345; acetolactate synthase I/III small subunit: B0A89_11335.
- Propanoyl-CoA + Glyoxylate <=> L-erythro-3-Methylmalyl-CoA (R00934, EC 4.1.3.24). Catalysed by malyl-CoA/(S)-citramalyl-CoA lyase: B0A89_03920.
- L-erythro-3-Methylmalyl-CoA <=> 2-Methylfumaryl-CoA. L-erythro-3-Methylmalyl-CoA <=> 2-Methylfumaryl-CoA + H2O (R05076, EC 4.2.1.148). Catalysed by 2-methylfumaryl-CoA hydratase: B0A89_09560.
- Itaconate <=> Itaconyl-CoA. ATP + Itaconate + CoA <=> ADP + Orthophosphate + Itaconyl-CoA (R02404, EC 6.2.1.5). Catalysed by succinyl-CoA synthetase alpha subunit: B0A89_08695; succinyl-CoA synthetase beta subunit: B0A89_08700.
- (3S)-Citramalyl-CoA <=> Pyruvate. (3S)-Citramalyl-CoA <=> Acetyl-CoA + Pyruvate (R00237, EC 4.1.3.25). Catalysed by malyl-CoA/(S)-citramalyl-CoA lyase: B0A89_03920.

This pathway is C5-Branched dibasic acid metabolism - Paracoccus contaminans.
KEGG pathway pcon00660
Class: Metabolism > Carbohydrate metabolism
